# Multi-process regulation > circadian clock system > evening element regulation > Evening Complex (EC) > component ELF4

Organism: Daucus carota
Source: MapMan bin assignment (PLAZA 5.0)

Genes assigned to this bin (4):
- DCAR_011952
- DCAR_024735
- DCAR_028300
- DCAR_028568

Identifier: 27.1.6.3.3
Parent bin: Multi-process regulation > circadian clock system > evening element regulation > Evening Complex (EC)
